Lysine degradation - Devosia algicola
KEGG pathway dag00310
Organism: Devosia algicola (Prokaryotes > Bacteria > Alphaproteobacteria > Devosia)
Projected from a reference pathway through KEGG orthologs, so not all of it need apply to this organism.
Class: Metabolism > Amino acid metabolism

[Reactions]
5-Oxopentanoate <=> Glutarate. 5-Oxopentanoate + NAD+ + H2O <=> Glutarate + NADH + H+ (R02401, EC 1.2.1.20). Catalysed by succinate-semialdehyde dehydrogenase / glutarate-semialdehyde dehydrogenase: PSQ19_07980.
(S)-2-Hydroxyglutarate => 2-Oxoglutarate. (S)-2-Hydroxyglutarate + Quinone <=> 2-Oxoglutarate + Hydroquinone (R12217, EC 1.1.5.13). Catalysed by (S)-2-hydroxyglutarate dehydrogenase: lhgO (PSQ19_19175).
Crotonoyl-CoA => (S)-3-Hydroxybutanoyl-CoA. (S)-3-Hydroxybutanoyl-CoA <=> Crotonoyl-CoA + H2O (R03026, EC 4.2.1.17). Catalysed by 3-hydroxyacyl-CoA dehydrogenase / enoyl-CoA hydratase / 3-hydroxybutyryl-CoA epimerase: PSQ19_10035.
(S)-3-Hydroxybutanoyl-CoA <=> Acetoacetyl-CoA. (S)-3-Hydroxybutanoyl-CoA + NAD+ <=> Acetoacetyl-CoA + NADH + H+ (R01975, EC 1.1.1.35). Catalysed by 3-hydroxyacyl-CoA dehydrogenase / enoyl-CoA hydratase / 3-hydroxybutyryl-CoA epimerase: PSQ19_10035.
Acetoacetyl-CoA => Acetyl-CoA. 2 Acetyl-CoA <=> CoA + Acetoacetyl-CoA (R00238, EC 2.3.1.9). Catalysed by acetyl-CoA C-acetyltransferase: PSQ19_01275, PSQ19_10030, PSQ19_16125.
L-Lysine <=> D-Lysine (R00460, EC 5.1.1.10). Catalysed by amino-acid racemase: PSQ19_12255.
Delta1-Piperideine-2-carboxylate => L-Pipecolate. L-Pipecolate + NADP+ <=> Delta1-Piperideine-2-carboxylate + NADPH + H+ (R02203, EC 1.5.1.21). Catalysed by delta1-piperideine-2-carboxylate reductase: PSQ19_14330.
Enzyme N6-(dihydrolipoyl)lysine => Enzyme N6-(lipoyl)lysine. Enzyme N6-(dihydrolipoyl)lysine + NAD+ <=> Enzyme N6-(lipoyl)lysine + NADH + H+ (R07618, EC 1.8.1.4). Catalysed by dihydrolipoyl dehydrogenase: lpdA (PSQ19_12940).
5-Aminopentanal => 5-Aminopentanoate. 5-Aminopentanal + NAD+ + H2O <=> 5-Aminopentanoate + NADH + H+ (R12215, EC 1.2.1.19). Catalysed by aminobutyraldehyde dehydrogenase: PSQ19_15550.
